A KEGG organism pathway
Organism: Lacticaseibacillus huelsenbergensis (Prokaryotes > Bacteria > Bacilli > Lacticaseibacillus)
The steps and any description are KEGG's general ones. This genome's genes are matched to them by orthology.
Only part of this genome's gene assignments is listed here.

Genes
  ligA (LHUE1_002100): NAD-dependent DNA ligase LigA [K01972; EC 6.5.1.2]
  dnaE (LHUE1_002426): DNA polymerase III subunit alpha [K02337; EC 2.7.7.7]
  dnaN (LHUE1_001078): DNA polymerase III subunit beta [K02338; EC 2.7.7.7]
  holA (LHUE1_002392): DNA polymerase III subunit delta [K02340; EC 2.7.7.7]
  holB (LHUE1_000360): DNA polymerase III subunit delta' [K02341; EC 2.7.7.7]
  LHUE1_002050: 3'-5' exonuclease [K02342; EC 2.7.7.7]
  dnaX (LHUE1_000366): DNA polymerase III subunit gamma/tau [K02343; EC 2.7.7.7]
  ssb (LHUE1_001083): single-stranded DNA-binding protein [K03111]
  ssb (LHUE1_001085): single-stranded DNA-binding protein [K03111]
  mutS (LHUE1_000338): DNA mismatch repair protein MutS [K03555]
  mutL (LHUE1_000337): DNA mismatch repair endonuclease MutL [K03572]
  xseA (LHUE1_002674): exodeoxyribonuclease VII large subunit [K03601; EC 3.1.11.6]
  LHUE1_002673: exodeoxyribonuclease VII small subunit [K03602; EC 3.1.11.6]
  LHUE1_000085: AAA family ATPase [K03657; EC 5.6.2.4]
  pcrA (LHUE1_002099): DNA helicase PcrA [K03657; EC 5.6.2.4]
  LHUE1_002614: PolC-type DNA polymerase III [K03763; EC 2.7.7.7]
  LHUE1_001850: endonuclease MutS2 [K07456]
  recJ (LHUE1_002595): single-stranded-DNA-specific exonuclease RecJ [K07462; EC 3.1.-.-]

This pathway is Mismatch repair - Lacticaseibacillus huelsenbergensis.
KEGG pathway lhn03430
Class: Genetic Information Processing > Replication and repair
